Clusters of the STRING functional association network
Organism: Citrus x clementina
Each line gives the genes, then the name.

V4SAU2_9ROSI, V4T1U3_9ROSI, V4T313_9ROSI, V4T780_9ROSI, V4VA23_9ROSI -> Gamma-aminobutyric acid transport, and Wound-induced protein WI12
V4RUE4_9ROSI, V4SD64_9ROSI, V4SLD4_9ROSI, V4SVU4_9ROSI, V4SWG2_9ROSI, V4T4D2_9ROSI, V4THI7_9ROSI, V4TJX9_9ROSI, V4TRS9_9ROSI, V4TT25_9ROSI, V4U1P3_9ROSI, V4U2Z5_9ROSI, V4U603_9ROSI, V4U973_9ROSI, V4UE95_9ROSI, V4UEH2_9ROSI, V4UKR1_9ROSI, V4V878_9ROSI -> Mixed, incl. Other types of O-glycan biosynthesis, and Uncharacterised protein family Ycf2
V4SD64_9ROSI, V4SLD4_9ROSI, V4SVU4_9ROSI, V4SWG2_9ROSI, V4THI7_9ROSI, V4TRS9_9ROSI, V4U2Z5_9ROSI, V4U603_9ROSI, V4U973_9ROSI, V4UE95_9ROSI, V4UEH2_9ROSI, V4UKR1_9ROSI, V4V878_9ROSI -> Mixed, incl. Other types of O-glycan biosynthesis, and Uncharacterised protein family Ycf2
V4SD64_9ROSI, V4THI7_9ROSI, V4TRS9_9ROSI, V4UKR1_9ROSI, V4V878_9ROSI -> Uncharacterised protein family Ycf2, and Microspherule protein 1
V4RJR7_9ROSI, V4SAS9_9ROSI, V4SBH4_9ROSI, V4SDN6_9ROSI, LSM3, V4SK30_9ROSI, V4SPV0_9ROSI, LSM1, V4SV80_9ROSI, V4SWF8_9ROSI, V4SXR1_9ROSI, LSM4, V4T8X3_9ROSI, LSM5, V4TBY8_9ROSI, V4THI4_9ROSI, V4TIC7_9ROSI, LSM8, V4TQC6_9ROSI, V4TR77_9ROSI, V4TSY3_9ROSI, V4TUF1_9ROSI, V4TUU2_9ROSI, V4TV47_9ROSI, LSM4-2, V4UB85_9ROSI, V4UDP0_9ROSI, V4UDP5_9ROSI, V4UGB5_9ROSI, V4UJ22_9ROSI, V4UJ92_9ROSI, V4UK75_9ROSI, LSM1-2, V4UTP6_9ROSI, V4UZ20_9ROSI, V4VC18_9ROSI, V4VHZ7_9ROSI, V4VY29_9ROSI, V4W666_9ROSI, V4W8Z6_9ROSI -> mRNA decay by 5 to 3 exoribonuclease, and NUDIX domain
V4RT57_9ROSI, V4RVZ9_9ROSI, V4S5T9_9ROSI, V4SA19_9ROSI, V4SFG9_9ROSI, V4SFR9_9ROSI, V4SGV9_9ROSI, V4SK41_9ROSI, V4SWK5_9ROSI, V4SWN2_9ROSI, V4TDL8_9ROSI, V4TEU8_9ROSI, V4TFE2_9ROSI, V4TGH5_9ROSI, V4TIV1_9ROSI, V4TN44_9ROSI, V4UBQ5_9ROSI, V4UGT7_9ROSI, V4UGW6_9ROSI, V4VDK5_9ROSI -> Mixed, incl. ELO family, and Glycosyltransferase 2-like
V4RT57_9ROSI, V4S5T9_9ROSI, V4SFG9_9ROSI, V4SFR9_9ROSI, V4SGV9_9ROSI, V4SK41_9ROSI, V4TEU8_9ROSI, V4TFE2_9ROSI, V4TGH5_9ROSI, V4UGT7_9ROSI, V4UGW6_9ROSI, V4VDK5_9ROSI -> Mixed, incl. N6-(Delta2-isopentenyl)-adenosine 5-monophosphate phosphoribohydrolase activity, and Glycosyltransferase 2-like
V4S5T9_9ROSI, V4SFG9_9ROSI, V4SGV9_9ROSI, V4SK41_9ROSI, V4UGW6_9ROSI -> Glycosyltransferase 2-like, and Transmembrane amino acid transporter protein
V4RVZ9_9ROSI, V4SA19_9ROSI, V4SWK5_9ROSI, V4TDL8_9ROSI, V4TIV1_9ROSI, V4TN44_9ROSI, V4UBQ5_9ROSI -> Mixed, incl. ELO family, and Nicotinate metabolic process
V4RJR7_9ROSI, V4SAS9_9ROSI, V4SBH4_9ROSI, LSM3, V4SK30_9ROSI, V4SPV0_9ROSI, LSM1, V4SV80_9ROSI, V4SWF8_9ROSI, V4SXR1_9ROSI, LSM4, V4T8X3_9ROSI, LSM5, V4TBY8_9ROSI, V4THI4_9ROSI, V4TIC7_9ROSI, LSM8, V4TQC6_9ROSI, V4TSY3_9ROSI, V4TUF1_9ROSI, V4TUU2_9ROSI, V4TV47_9ROSI, LSM4-2, V4UB85_9ROSI, V4UDP0_9ROSI, V4UDP5_9ROSI, V4UGB5_9ROSI, V4UJ92_9ROSI, V4UK75_9ROSI, LSM1-2, V4UTP6_9ROSI, V4UZ20_9ROSI, V4VHZ7_9ROSI, V4VY29_9ROSI, V4W8Z6_9ROSI -> mRNA decay by 5 to 3 exoribonuclease, and NUDIX domain
V4RFF2_9ROSI, V4RGT8_9ROSI, V4RMI1_9ROSI, V4RSM0_9ROSI, V4RTS3_9ROSI, V4S1C9_9ROSI, V4SA09_9ROSI, V4SDF2_9ROSI, V4SEU0_9ROSI, V4SIG4_9ROSI, V4SJ53_9ROSI, V4SJR7_9ROSI, V4SLB4_9ROSI, V4SM20_9ROSI, V4STD5_9ROSI, V4STQ5_9ROSI, V4STW5_9ROSI, V4SZY2_9ROSI, V4T056_9ROSI, V4T1H8_9ROSI, V4T3Z7_9ROSI, V4T564_9ROSI, V4TDD2_9ROSI, V4TEG5_9ROSI, V4TF14_9ROSI, V4TGD6_9ROSI, V4TJC6_9ROSI, V4TJX8_9ROSI, V4TLE8_9ROSI, V4U2B0_9ROSI, V4U2F5_9ROSI, V4U9K7_9ROSI, V4UBK5_9ROSI, V4UCK0_9ROSI, V4UCY6_9ROSI, V4UNE4_9ROSI, V4VIR4_9ROSI, V4VK19_9ROSI, V4VUW4_9ROSI, V4VWV1_9ROSI, V4W7A3_9ROSI, V4WH44_9ROSI, V4WHY8_9ROSI -> Mixed, incl. HCO3- transporter family, and Voltage-gated anion channel activity
V4RFF2_9ROSI, V4RGT8_9ROSI, V4RMI1_9ROSI, V4RTS3_9ROSI, V4S1C9_9ROSI, V4SA09_9ROSI, V4SDF2_9ROSI, V4SIG4_9ROSI, V4SJ53_9ROSI, V4SJR7_9ROSI, V4SLB4_9ROSI, V4SM20_9ROSI, V4STD5_9ROSI, V4STW5_9ROSI, V4SZY2_9ROSI, V4T056_9ROSI, V4T1H8_9ROSI, V4T3Z7_9ROSI, V4T564_9ROSI, V4TDD2_9ROSI, V4TEG5_9ROSI, V4TF14_9ROSI, V4TGD6_9ROSI, V4TLE8_9ROSI, V4U2B0_9ROSI, V4U2F5_9ROSI, V4U9K7_9ROSI, V4UBK5_9ROSI, V4UCK0_9ROSI, V4UCY6_9ROSI, V4UNE4_9ROSI, V4VK19_9ROSI, V4VUW4_9ROSI, V4VWV1_9ROSI, V4W7A3_9ROSI, V4WH44_9ROSI, V4WHY8_9ROSI -> Mixed, incl. HCO3- transporter family, and Voltage-gated anion channel activity
V4RFF2_9ROSI, V4RGT8_9ROSI, V4RMI1_9ROSI, V4S1C9_9ROSI, V4SA09_9ROSI, V4SIG4_9ROSI, V4SJ53_9ROSI, V4SJR7_9ROSI, V4STD5_9ROSI, V4STW5_9ROSI, V4T056_9ROSI, V4T1H8_9ROSI, V4T564_9ROSI, V4TDD2_9ROSI, V4TF14_9ROSI, V4TGD6_9ROSI, V4TLE8_9ROSI, V4U2B0_9ROSI, V4U2F5_9ROSI, V4U9K7_9ROSI, V4UBK5_9ROSI, V4UCK0_9ROSI, V4UCY6_9ROSI, V4UNE4_9ROSI, V4VK19_9ROSI, V4VUW4_9ROSI, V4VWV1_9ROSI, V4WH44_9ROSI, V4WHY8_9ROSI -> Mixed, incl. HCO3- transporter family, and Chloride
V4RGT8_9ROSI, V4RMI1_9ROSI, V4S1C9_9ROSI, V4SA09_9ROSI, V4SIG4_9ROSI, V4SJ53_9ROSI, V4SJR7_9ROSI, V4STD5_9ROSI, V4STW5_9ROSI, V4T056_9ROSI, V4T1H8_9ROSI, V4T564_9ROSI, V4TDD2_9ROSI, V4TLE8_9ROSI, V4U9K7_9ROSI, V4UBK5_9ROSI, V4UCK0_9ROSI, V4UCY6_9ROSI, V4UNE4_9ROSI, V4VK19_9ROSI, V4VUW4_9ROSI, V4VWV1_9ROSI, V4WH44_9ROSI, V4WHY8_9ROSI -> Mixed, incl. HCO3- transporter family, and Chloride
V4RMI1_9ROSI, V4S1C9_9ROSI, V4SA09_9ROSI, V4SIG4_9ROSI, V4SJR7_9ROSI, V4STD5_9ROSI, V4STW5_9ROSI, V4T1H8_9ROSI, V4TDD2_9ROSI, V4UCK0_9ROSI, V4UCY6_9ROSI, V4VK19_9ROSI, V4VWV1_9ROSI -> HCO3- transporter family, and Carotenoid oxygenase
V4SIG4_9ROSI, V4SJR7_9ROSI, V4STW5_9ROSI, V4UCK0_9ROSI, V4UCY6_9ROSI -> HCO3- transporter family, and Carotenoid oxygenase
V4RMI1_9ROSI, V4S1C9_9ROSI, V4T1H8_9ROSI, V4TDD2_9ROSI, V4VK19_9ROSI, V4VWV1_9ROSI -> HCO3- transporter family, and Phosphoglycerate mutase family
V4RGT8_9ROSI, V4SJ53_9ROSI, V4T056_9ROSI, V4TLE8_9ROSI, V4U9K7_9ROSI, V4UBK5_9ROSI, V4UNE4_9ROSI, V4VUW4_9ROSI, V4WH44_9ROSI, V4WHY8_9ROSI -> Chloride, and SIS domain
V4RGT8_9ROSI, V4SJ53_9ROSI, V4T056_9ROSI, V4TLE8_9ROSI, V4WH44_9ROSI -> Chloride
V4SBH4_9ROSI, LSM3, V4SK30_9ROSI, LSM1, V4SV80_9ROSI, V4SWF8_9ROSI, V4SXR1_9ROSI, LSM4, V4T8X3_9ROSI, LSM5, V4TBY8_9ROSI, V4THI4_9ROSI, V4TIC7_9ROSI, LSM8, V4TSY3_9ROSI, V4TUF1_9ROSI, V4TUU2_9ROSI, V4TV47_9ROSI, LSM4-2, V4UB85_9ROSI, V4UDP0_9ROSI, V4UDP5_9ROSI, V4UGB5_9ROSI, V4UJ92_9ROSI, LSM1-2, V4UTP6_9ROSI, V4UZ20_9ROSI, V4VHZ7_9ROSI, V4VY29_9ROSI -> mRNA decay by 5 to 3 exoribonuclease, and Diphosphoinositol polyphosphate phosphohydrolase-like, NUDIX domain
V4RFF2_9ROSI, V4TF14_9ROSI, V4TGD6_9ROSI, V4U2B0_9ROSI, V4U2F5_9ROSI -> delta(3)-delta(2)-enoyl-CoA isomerase activity, and Anaerobic respiration
V4RTS3_9ROSI, V4SDF2_9ROSI, V4SLB4_9ROSI, V4SM20_9ROSI, V4SZY2_9ROSI, V4T3Z7_9ROSI, V4TEG5_9ROSI, V4W7A3_9ROSI -> Mixed, incl. Cellular repressor of E1A-stimulated genes (CREG), and cGMP metabolic process
V4RSM0_9ROSI, V4SEU0_9ROSI, V4STQ5_9ROSI, V4TJC6_9ROSI, V4TJX8_9ROSI, V4VIR4_9ROSI -> Mixed, incl. ACT domain-containing protein ACR1-12, and DCD domain-containing protein NRP-like
V4SBH4_9ROSI, LSM3, V4SK30_9ROSI, LSM1, V4SV80_9ROSI, V4SWF8_9ROSI, LSM4, V4T8X3_9ROSI, LSM5, V4TBY8_9ROSI, V4THI4_9ROSI, LSM8, V4TSY3_9ROSI, V4TUF1_9ROSI, V4TV47_9ROSI, LSM4-2, V4UDP0_9ROSI, V4UDP5_9ROSI, V4UGB5_9ROSI, LSM1-2, V4UTP6_9ROSI, V4UZ20_9ROSI, V4VHZ7_9ROSI, V4VY29_9ROSI -> mRNA decay by 5 to 3 exoribonuclease, and D-aminoacyl-tRNA deacylase
V4RNH7_9ROSI, V4S2R6_9ROSI, V4S6H2_9ROSI, V4S9Z4_9ROSI, V4SPV8_9ROSI, V4SRB3_9ROSI, V4T263_9ROSI, V4T6Y2_9ROSI, V4T7X2_9ROSI, V4T9B0_9ROSI, V4TAJ9_9ROSI, V4TB23_9ROSI, V4TDK6_9ROSI, V4TF99_9ROSI, V4TMU1_9ROSI, V4TSE5_9ROSI, V4TZP0_9ROSI, V4U3W1_9ROSI, V4UEX6_9ROSI, V4UI03_9ROSI, V4UJL2_9ROSI, V4UNH2_9ROSI, V4UTE3_9ROSI, V4UUA9_9ROSI, V4UZK4_9ROSI, V4VAD7_9ROSI, V4VFZ9_9ROSI, V4W255_9ROSI, V4WDZ1_9ROSI, V4WEJ8_9ROSI -> Mixed, incl. Lysine-acetylated histone binding, and tRNA uridine(34) hydroxylase
V4RNH7_9ROSI, V4S2R6_9ROSI, V4S6H2_9ROSI, V4S9Z4_9ROSI, V4SRB3_9ROSI, V4T6Y2_9ROSI, V4TB23_9ROSI, V4TDK6_9ROSI, V4TMU1_9ROSI, V4TSE5_9ROSI, V4U3W1_9ROSI, V4UJL2_9ROSI, V4UUA9_9ROSI, V4UZK4_9ROSI, V4VAD7_9ROSI, V4WEJ8_9ROSI -> Mixed, incl. tRNA uridine(34) hydroxylase, and Lysine-acetylated histone binding
V4T6Y2_9ROSI, V4TMU1_9ROSI, V4UJL2_9ROSI, V4UZK4_9ROSI, V4WEJ8_9ROSI -> Phagocytosis, and NET domain
V4S6H2_9ROSI, V4SRB3_9ROSI, V4TB23_9ROSI, V4TSE5_9ROSI, V4U3W1_9ROSI, V4UUA9_9ROSI, V4VAD7_9ROSI -> Mixed, incl. tRNA uridine(34) hydroxylase, and Histone H4-R3 methylation
V4SBH4_9ROSI, LSM3, LSM1, LSM4, LSM5, LSM8, V4TUF1_9ROSI, V4TV47_9ROSI, LSM4-2, LSM1-2, V4VHZ7_9ROSI -> U6 snRNP, and Sm-like protein Lsm1
V4T263_9ROSI, V4T7X2_9ROSI, V4TAJ9_9ROSI, V4TF99_9ROSI, V4TZP0_9ROSI, V4UI03_9ROSI, V4UNH2_9ROSI, V4UTE3_9ROSI, V4VFZ9_9ROSI, V4WDZ1_9ROSI -> Mixed, incl. Pirin, and HIRAN domain
V4T263_9ROSI, V4TAJ9_9ROSI, V4TF99_9ROSI, V4UI03_9ROSI, V4UNH2_9ROSI -> Mixed, incl. Pirin, and HIRAN domain
LSM3, LSM5, LSM8, V4TUF1_9ROSI, V4TV47_9ROSI, V4VHZ7_9ROSI -> Lsm2-8 complex
V4S782_9ROSI, V4SD52_9ROSI, V4SDM5_9ROSI, V4SE97_9ROSI, V4SJK7_9ROSI, V4SM96_9ROSI, V4SS59_9ROSI, V4SUC2_9ROSI, V4SW49_9ROSI, V4SYQ4_9ROSI, V4T0W0_9ROSI, V4T2U9_9ROSI, V4T462_9ROSI, V4T4L1_9ROSI, V4T4M5_9ROSI, V4T615_9ROSI, V4T718_9ROSI, V4T9E1_9ROSI, V4TA92_9ROSI, V4TAL4_9ROSI, V4TCF6_9ROSI, V4TCR7_9ROSI, V4TEQ8_9ROSI, V4TGT0_9ROSI, V4THF7_9ROSI, V4TI14_9ROSI, V4TNE6_9ROSI, V4TNI1_9ROSI, V4TNU6_9ROSI, V4TP32_9ROSI, V4TP46_9ROSI, V4TPY8_9ROSI, V4TRI8_9ROSI, V4TSF0_9ROSI, V4TTB0_9ROSI, V4TTB6_9ROSI, V4TTW3_9ROSI, V4TW82_9ROSI, V4TWN8_9ROSI, V4TX75_9ROSI, V4TY89_9ROSI, V4TYL4_9ROSI, V4TYQ8_9ROSI, V4TYR5_9ROSI, V4U2H0_9ROSI, V4U5E6_9ROSI, V4U8X5_9ROSI, V4UB17_9ROSI, V4UBZ9_9ROSI, V4UCI8_9ROSI, V4UIR5_9ROSI, V4VPL7_9ROSI, V4VQ81_9ROSI, V4VQB9_9ROSI, V4VQD2_9ROSI -> Mixed, incl. Toll/interleukin-1 receptor homology (TIR) domain, and Dirigent protein
V4S782_9ROSI, V4SD52_9ROSI, V4SDM5_9ROSI, V4SE97_9ROSI, V4SJK7_9ROSI, V4SM96_9ROSI, V4SS59_9ROSI, V4SUC2_9ROSI, V4SW49_9ROSI, V4T0W0_9ROSI, V4T2U9_9ROSI, V4T462_9ROSI, V4T4L1_9ROSI, V4T4M5_9ROSI, V4T615_9ROSI, V4T718_9ROSI, V4T9E1_9ROSI, V4TA92_9ROSI, V4TCR7_9ROSI, V4TEQ8_9ROSI, V4TGT0_9ROSI, V4THF7_9ROSI, V4TI14_9ROSI, V4TNE6_9ROSI, V4TNI1_9ROSI, V4TNU6_9ROSI, V4TP32_9ROSI, V4TP46_9ROSI, V4TPY8_9ROSI, V4TRI8_9ROSI, V4TSF0_9ROSI, V4TTB0_9ROSI, V4TTW3_9ROSI, V4TW82_9ROSI, V4TX75_9ROSI, V4TY89_9ROSI, V4TYL4_9ROSI, V4TYQ8_9ROSI, V4TYR5_9ROSI, V4U2H0_9ROSI, V4U5E6_9ROSI, V4U8X5_9ROSI, V4UB17_9ROSI, V4UBZ9_9ROSI, V4UCI8_9ROSI, V4UIR5_9ROSI, V4VPL7_9ROSI, V4VQ81_9ROSI, V4VQB9_9ROSI, V4VQD2_9ROSI -> Mixed, incl. Toll/interleukin-1 receptor homology (TIR) domain, and Dirigent protein
V4S782_9ROSI, V4SD52_9ROSI, V4SDM5_9ROSI, V4SE97_9ROSI, V4SJK7_9ROSI, V4SM96_9ROSI, V4SUC2_9ROSI, V4SW49_9ROSI, V4T0W0_9ROSI, V4T2U9_9ROSI, V4T4L1_9ROSI, V4T4M5_9ROSI, V4T615_9ROSI, V4T718_9ROSI, V4TA92_9ROSI, V4TCR7_9ROSI, V4TEQ8_9ROSI, V4TGT0_9ROSI, V4THF7_9ROSI, V4TI14_9ROSI, V4TNE6_9ROSI, V4TNI1_9ROSI, V4TNU6_9ROSI, V4TP46_9ROSI, V4TPY8_9ROSI, V4TRI8_9ROSI, V4TTB0_9ROSI, V4TTW3_9ROSI, V4TW82_9ROSI, V4TX75_9ROSI, V4TY89_9ROSI, V4TYL4_9ROSI, V4TYQ8_9ROSI, V4TYR5_9ROSI, V4U2H0_9ROSI, V4U5E6_9ROSI, V4U8X5_9ROSI, V4UB17_9ROSI, V4UBZ9_9ROSI, V4UCI8_9ROSI, V4UIR5_9ROSI, V4VQ81_9ROSI, V4VQB9_9ROSI -> Mixed, incl. Toll - interleukin 1 - resistance, and Dirigent protein
V4S782_9ROSI, V4SD52_9ROSI, V4SE97_9ROSI, V4SJK7_9ROSI, V4SM96_9ROSI, V4SUC2_9ROSI, V4SW49_9ROSI, V4T0W0_9ROSI, V4T2U9_9ROSI, V4T4L1_9ROSI, V4T4M5_9ROSI, V4T615_9ROSI, V4T718_9ROSI, V4TA92_9ROSI, V4TCR7_9ROSI, V4TEQ8_9ROSI, V4TGT0_9ROSI, V4TI14_9ROSI, V4TNE6_9ROSI, V4TNI1_9ROSI, V4TNU6_9ROSI, V4TP46_9ROSI, V4TPY8_9ROSI, V4TRI8_9ROSI, V4TTB0_9ROSI, V4TTW3_9ROSI, V4TW82_9ROSI, V4TX75_9ROSI, V4TY89_9ROSI, V4TYL4_9ROSI, V4TYQ8_9ROSI, V4TYR5_9ROSI, V4U2H0_9ROSI, V4U5E6_9ROSI, V4U8X5_9ROSI, V4UBZ9_9ROSI, V4UCI8_9ROSI, V4VQB9_9ROSI -> Mixed, incl. Toll - interleukin 1 - resistance, and Dirigent protein
V4SD52_9ROSI, V4SUC2_9ROSI, V4T0W0_9ROSI, V4T2U9_9ROSI, V4T4M5_9ROSI, V4T615_9ROSI, V4TA92_9ROSI, V4TCR7_9ROSI, V4TEQ8_9ROSI, V4TI14_9ROSI, V4TNE6_9ROSI, V4TNI1_9ROSI, V4TNU6_9ROSI, V4TP46_9ROSI, V4TPY8_9ROSI, V4TTW3_9ROSI, V4TX75_9ROSI, V4TY89_9ROSI, V4TYQ8_9ROSI, V4TYR5_9ROSI, V4U2H0_9ROSI, V4U8X5_9ROSI, V4UCI8_9ROSI, V4VQB9_9ROSI -> Mixed, incl. Toll/interleukin-1 receptor homology (TIR) domain, and FIST, C-domain
V4SD52_9ROSI, V4T0W0_9ROSI, V4T615_9ROSI, V4TA92_9ROSI, V4TCR7_9ROSI, V4TEQ8_9ROSI, V4TI14_9ROSI, V4TNE6_9ROSI, V4TNI1_9ROSI, V4TNU6_9ROSI, V4TP46_9ROSI, V4TTW3_9ROSI, V4TX75_9ROSI, V4TY89_9ROSI, V4TYQ8_9ROSI, V4TYR5_9ROSI, V4UCI8_9ROSI, V4VQB9_9ROSI -> Toll/interleukin-1 receptor homology (TIR) domain, and FIST, C-domain
V4T615_9ROSI, V4TA92_9ROSI, V4TCR7_9ROSI, V4TEQ8_9ROSI, V4TI14_9ROSI, V4TNI1_9ROSI, V4TNU6_9ROSI, V4TTW3_9ROSI, V4TX75_9ROSI, V4TY89_9ROSI, V4TYQ8_9ROSI, V4TYR5_9ROSI, V4UCI8_9ROSI -> Mixed, incl. FIST, C-domain, and Dirigent protein
V4TA92_9ROSI, V4TCR7_9ROSI, V4TEQ8_9ROSI, V4TNU6_9ROSI, V4TTW3_9ROSI, V4TX75_9ROSI -> Mixed, incl. FIST, C-domain, and Positive regulation of DNA demethylation
